Novobiocin biosynthesis - Legionella hackeliae
KEGG pathway lha00401
Organism: Legionella hackeliae (Prokaryotes > Bacteria > other Gammaproteobacteria > Legionella)
Genes are placed on KEGG's reference pathway by orthology. The organism may not use every step.
Class: Metabolism > Biosynthesis of other secondary metabolites

[Reactions]
L-Tyrosine <=> 3-(4-Hydroxyphenyl)pyruvate. L-Tyrosine + 2-Oxoglutarate <=> 3-(4-Hydroxyphenyl)pyruvate + L-Glutamate (R00734, EC 2.6.1.1, 2.6.1.9). Catalysed by aspartate aminotransferase: aatA (LHA_0055); histidinol-phosphate aminotransferase: hisC (LHA_1016), hisC (LHA_1406).
